Phosphatidylethanolamine biosynthesis in Metarhizium guizhouense ARSEF 977

Class: Phospholipid metabolism. Proteins placed by automatic annotation (unreviewed entries).

Sub-pathway: phosphatidylethanolamine from CDP-diacylglycerol
Step 2 of 2: phosphatidylserine decarboxylase (EC 4.1.1.65). Genes: PSD1 (MGU_03743, A0A0B4H1T5), PSD2 (MGU_06998, A0A0B4I0V9)
  a 1,2-diacyl-sn-glycero-3-phospho-L-serine + H(+) = a 1,2-diacyl-sn-glycero-3-phosphoethanolamine + CO2 [RHEA:20828]

Not placed at a step:
Other members. Genes: MGU_11067 (A0A0B4GVT0)
